Organism: Escherichia albertii. Proteins placed by automatic annotation (unreviewed entries).

Member: UTP--glucose-1-phosphate uridylyltransferase (EC 2.7.7.9). Genes: A0A1Z1EDS4, A0A1Z1EDT1, A0A288W4F7, A0A288W4M1, galF (EYS06_21930, A0A288W5Q6), A0A288W5S2, A0A288W6V0, A0A5P8N4P7
  alpha-D-glucose 1-phosphate + UTP + H(+) = UDP-alpha-D-glucose + diphosphate [RHEA:19889]

Pathway: nucleotide-sugar metabolism (carbohydrate metabolism) in Escherichia albertii.
